A KEGG organism pathway
Organism: Allobosea sp. Tri-49 (Prokaryotes > Bacteria > Alphaproteobacteria > Allobosea)
Derived from the reference map by orthology, which does not show that the pathway is active here.

Interactions and regulation (reference wiring, genes placed by orthology)
Key: -> activation, -| inhibition, => induced expression, =| repressed expression, --- binding, -+- dissociation, ..> indirect effect, -/- lost interaction, ... state change.
BLM15_22690 [MMAB] -> Cob(II)alamin (binding/association)
Cobamide coenzyme -> BLM15_12555 [MUT]/BLM15_12565 [MUT]
Cobamide coenzyme --- BLM15_09375 [MMAA]/BLM15_12630 [MMAA]
BLM15_09375 [MMAA]/BLM15_12630 [MMAA] --- BLM15_12555 [MUT]/BLM15_12565 [MUT]

Genes
BLM15_22690: ATP:cob(I)alamin adenosyltransferase [K00798; EC 2.5.1.17]
BLM15_09375: hypothetical protein [K07588; EC 3.6.5.-]
BLM15_12630: ATPase/protein kinase [K07588; EC 3.6.5.-]
BLM15_12555: methylmalonyl-CoA mutase [K01847; EC 5.4.99.2]
BLM15_12565: methylmalonyl-CoA mutase [K01847; EC 5.4.99.2]
BLM15_01160: methionine synthase [K00548; EC 2.1.1.13]

Name of this pathway: Cobalamin transport and metabolism - Allobosea sp. Tri-49
KEGG pathway boi04980
Class: Organismal Systems > Digestive system
